# N-Glycan biosynthesis - Carassius gibelio (silver crucian carp)
KEGG pathway cgib00510
Organism: Carassius gibelio (silver crucian carp) (Eukaryotes > Animals > Fishes > Cypriniformes)
Projected from a reference pathway through KEGG orthologs, so not all of it need apply to this organism.
Class: Metabolism > Glycan biosynthesis and metabolism

N-glycans or asparagine-linked glycans are major constituents of glycoproteins in eukaryotes. N-glycans are covalently attached to asparagine with the consensus sequence of Asn-X-Ser/Thr by an N-glycosidic bond, GlcNAc b1- Asn. Biosynthesis of N-glycans begins on the cytoplasmic face of the ER membrane with the transferase reaction of UDP-GlcNAc and the lipid-like precursor P-Dol (dolichol phosphate) to generate GlcNAc a1- PP-Dol. After sequential addition of monosaccharides by ALG glycosyltransferases, the N-glycan precursor is attached by the OST (oligosaccharyltransferase) complex to the polypeptide chain that is being synthesized and translocated through the ER membrane. The protein-bound N-glycan precursor is subsequently trimmed, extended, and modified in the ER and Golgi by a complex series of reactions catalyzed by membrane-bound glycosidases and glycosyltransferases. N-glycans thus synthesized are classified into three types: high-mannose type, complex type, and hybrid type. Defects in N-glycan biosynthesis lead to a variety of human diseases known as congenital disorders of glycosylation.

N-glycan precursor biosynthesis (module M00055, complete in this genome):
1) Dolichyl phosphate => N-Acetyl-D-glucosaminyldiphosphodolichol. UDP-N-acetyl-alpha-D-glucosamine + Dolichyl phosphate <=> UMP + N-Acetyl-D-glucosaminyldiphosphodolichol (R05969, EC 2.7.8.15). Catalysed by UDP-N-acetylglucosamine--dolichyl-phosphate N-acetylglucosaminephosphotransferase: dpagt1 (127958291), 128008033.
2) N-Acetyl-D-glucosaminyldiphosphodolichol => N,N'-Chitobiosyldiphosphodolichol. UDP-N-acetyl-D-glucosamine + N-Acetyl-D-glucosaminyldiphosphodolichol <=> UDP + N,N'-Chitobiosyldiphosphodolichol (R05970, EC 2.4.1.141). Catalysed by beta-1,4-N-acetylglucosaminyltransferase: zgc:92907 (127971954), 128026961, alg13 (127985394); beta-1,4-N-acetylglucosaminyltransferase: 127946091, alg14 (128012836).
3) N,N'-Chitobiosyldiphosphodolichol => (GlcNAc)2 (Man)1 (PP-Dol)1. GDP-D-mannose + N,N'-Chitobiosyldiphosphodolichol <=> GDP + G00003 (R05972, EC 2.4.1.142). Catalysed by beta-1,4-mannosyltransferase: 127953767, 127948873.
4) (GlcNAc)2 (Man)1 (PP-Dol)1 => (GlcNAc)2 (Man)2 (PP-Dol)1. GDP-D-mannose + G00003 <=> GDP + G00004 (R05973, EC 2.4.1.132). Catalysed by alpha-1,3/alpha-1,6-mannosyltransferase: alg2 (127975126).
5) (GlcNAc)2 (Man)2 (PP-Dol)1 => (GlcNAc)2 (Man)3 (PP-Dol)1. GDP-D-mannose + G00004 <=> GDP + G00005 (R06238, EC 2.4.1.257). Catalysed by alpha-1,3/alpha-1,6-mannosyltransferase: alg2.
6) (GlcNAc)2 (Man)3 (PP-Dol)1 => (GlcNAc)2 (Man)4 (PP-Dol)1. G00005 + GDP-D-mannose <=> G10526 + GDP (R06127, EC 2.4.1.131). Catalysed by alpha-1,2-mannosyltransferase: alg11 (127949617).
7) (GlcNAc)2 (Man)4 (PP-Dol)1 => (GlcNAc)2 (Man)5 (PP-Dol)1. G10526 + GDP-D-mannose <=> G00006 + GDP (R06128, EC 2.4.1.131). Catalysed by alpha-1,2-mannosyltransferase: alg11.
8) (GlcNAc)2 (Man)5 (PP-Dol)1 => (GlcNAc)2 (Man)6 (PP-Dol)1. Dolichyl phosphate D-mannose + G00006 <=> Dolichyl phosphate + G10595 (R06258, EC 2.4.1.258). Catalysed by alpha-1,3-mannosyltransferase: 127951188, 127934919.
9) (GlcNAc)2 (Man)6 (PP-Dol)1 => (GlcNAc)2 (Man)7 (PP-Dol)1. Dolichyl phosphate D-mannose + G10595 <=> Dolichyl phosphate + G10596 (R06259, EC 2.4.1.259). Catalysed by alpha-1,2-mannosyltransferase: alg9 (127958613), 127994526.
10) (GlcNAc)2 (Man)7 (PP-Dol)1 => (GlcNAc)2 (Man)8 (PP-Dol)1. Dolichyl phosphate D-mannose + G10596 <=> Dolichyl phosphate + G10597 (R06260, EC 2.4.1.260). Catalysed by alpha-1,6-mannosyltransferase: alg12 (127956944).
11) (GlcNAc)2 (Man)8 (PP-Dol)1 => (GlcNAc)2 (Man)9 (PP-Dol)1. Dolichyl phosphate D-mannose + G10597 <=> Dolichyl phosphate + G00007 (R06261, EC 2.4.1.261). Catalysed by alpha-1,2-mannosyltransferase: alg9, 127994526.
12) From the substrate of step 1: Dolichyl phosphate => Dolichyl beta-D-glucosyl phosphate. UDP-glucose + Dolichyl phosphate <=> UDP + Dolichyl beta-D-glucosyl phosphate (R01005, EC 2.4.1.117). Catalysed by dolichyl-phosphate beta-glucosyltransferase: alg5 (127966478), 128021052.
13) Dolichyl beta-D-glucosyl phosphate + (GlcNAc)2 (Man)9 (PP-Dol)1 => (Glc)1 (GlcNAc)2 (Man)9 (PP-Dol)1. Dolichyl D-glucosyl phosphate + G00007 <=> Dolichyl phosphate + G10598 (R06262, EC 2.4.1.267). Catalysed by alpha-1,3-glucosyltransferase: alg6 (127959933).
14) (Glc)1 (GlcNAc)2 (Man)9 (PP-Dol)1 => (Glc)2 (GlcNAc)2 (Man)9 (PP-Dol)1. Dolichyl D-glucosyl phosphate + G10598 <=> Dolichyl phosphate + G10599 (R06263, EC 2.4.1.265). Catalysed by alpha-1,3-glucosyltransferase: 127941842, 127986535.
15) (Glc)2 (GlcNAc)2 (Man)9 (PP-Dol)1 => (Glc)3 (GlcNAc)2 (Man)9 (PP-Dol)1. Dolichyl D-glucosyl phosphate + G10599 <=> Dolichyl phosphate + G00008 (R06264, EC 2.4.1.256). Catalysed by alpha-1,2-glucosyltransferase: 127972635, alg10 (127956946).

N-glycan biosynthesis, complex type (module M00075, complete in this genome):
1) (GlcNAc)3 (Man)5 (Asn)1 => (GlcNAc)3 (Man)3 (Asn)1. G00013 + 2 H2O <=> G00014 + 2 alpha-D-Mannose (R05984, EC 3.2.1.114). Catalysed by alpha-mannosidase II: 127946829, 127958588, man2a2 (128014540), 127994174.
2) (GlcNAc)3 (Man)3 (Asn)1 => (GlcNAc)4 (Man)3 (Asn)1. UDP-N-acetyl-D-glucosamine + G00014 <=> UDP + G00015 (R05985, EC 2.4.1.143). Catalysed by alpha-1,6-mannosyl-glycoprotein beta-1,2-N-acetylglucosaminyltransferase: 127984006, si:ch73-91k6.2 (127984062), mgat2 (127938115), 127938718.
3) (GlcNAc)4 (Man)3 (Asn)1 => (GlcNAc)5 (Man)3 (Asn)1. UDP-N-acetyl-D-glucosamine + G00015 <=> UDP + G00019 (R05986, EC 2.4.1.144). Catalysed by beta-1,4-mannosyl-glycoprotein beta-1,4-N-acetylglucosaminyltransferase: mgat3a (127953014), 127945884, 127959409, 128015296.
4) From the product of step 2: (GlcNAc)4 (Man)3 (Asn)1 => (GlcNAc)5 (Man)3 (Asn)1. UDP-N-acetyl-D-glucosamine + G00015 <=> UDP + G00020 (R05987, EC 2.4.1.145). Catalysed by alpha-1,3-mannosylglycoprotein beta-1,4-N-acetylglucosaminyltransferase A/B: 127971597, 127971665, 127964716, 128026933, 128027571, 128019421.
5) (GlcNAc)5 (Man)3 (Asn)1 => (GlcNAc)6 (Man)3 (Asn)1. UDP-N-acetyl-D-glucosamine + G00020 <=> UDP + G00021 (R05991, EC 2.4.1.155). Catalysed by alpha-1,3(6)-mannosylglycoprotein beta-1,6-N-acetyl-glucosaminyltransferase: mgat5 (127942982), 127987986; mannosyl alpha-1,6-glycoprotein beta-1,6-N-acetyl-glucosaminyltransferase, isozyme B: 127953127, 127944846.
6) (GlcNAc)6 (Man)3 (Asn)1 => (GlcNAc)7 (Man)3 (Asn)1. UDP-N-acetyl-D-glucosamine + G00021 <=> UDP + G00022 (R05992, EC 2.4.1.201). Catalysed by alpha-1,3-mannosylglycoprotein beta-1,4-N-acetylglucosaminyltransferase C: 127945053, 127934730, 127976983, 128011538.
7) From the product of step 2: (GlcNAc)4 (Man)3 (Asn)1 => Core fucose. GDP-L-fucose + G00015 <=> GDP + Core fucose (R05988, EC 2.4.1.68). Catalysed by glycoprotein 6-alpha-L-fucosyltransferase: 127983686, 127933373, 127976039, 127938087.
8) Core fucose => (Gal)2 (GlcNAc)4 (LFuc)1 (Man)3 (Asn)1. 2 UDP-D-galactose + Core fucose <=> 2 UDP + G00017 (R05989, EC 2.4.1.38). Catalysed by beta-1,4-galactosyltransferase 1: b4galt1l (127971459), 127976547, 127949703, 128027614, 128027620; beta-1,4-galactosyltransferase 2: 127951700, 128030792; beta-1,4-galactosyltransferase 3: 127944238, 127975011, b4galt3 (128011322), si:dkey-199f5.8 (128030701).
9) (Gal)2 (GlcNAc)4 (LFuc)1 (Man)3 (Asn)1 => DS 3. 2 CMP-N-acetylneuraminate + G00017 <=> 2 CMP + DS 3 (R05990, EC 2.4.3.1). Catalysed by beta-galactoside alpha-2,6-sialyltransferase (sialyltransferase 1): 127941647, 127985654.

N-glycan precursor trimming (module M00073, complete in this genome):
1) (Glc)3 (GlcNAc)2 (Man)9 (Asn)1 => (Glc)2 (GlcNAc)2 (Man)9 (Asn)1. H2O + G00009 <=> beta-D-Glucose + G00171 (R05979, EC 3.2.1.106). Catalysed by mannosyl-oligosaccharide glucosidase: 127949248, 128019106.
2) (Glc)2 (GlcNAc)2 (Man)9 (Asn)1 => (Glc)1 (GlcNAc)2 (Man)9 (Asn)1. H2O + G00171 <=> D-Glucose + G00010 (R05980, EC 3.2.1.207). Catalysed by mannosyl-oligosaccharide alpha-1,3-glucosidase: 127970950, ganaba (127957918), 128027518.
3) (Glc)1 (GlcNAc)2 (Man)9 (Asn)1 => (GlcNAc)2 (Man)9 (Asn)1. H2O + G00010 <=> D-Glucose + G00011 (R05981, EC 3.2.1.207). Catalysed by mannosyl-oligosaccharide alpha-1,3-glucosidase: 127970950, ganaba, 128027518.
4) (GlcNAc)2 (Man)9 (Asn)1 => (GlcNAc)2 (Man)8 (Asn)1. H2O + G00011 <=> D-Mannose + G10694 (R06722, EC 3.2.1.209). Catalysed by endoplasmic reticulum Man9GlcNAc2 1,2-alpha-mannosidase: 127942375, 127957672, 127986268, 128009014.
5) (GlcNAc)2 (Man)8 (Asn)1 => (GlcNAc)2 (Man)5 (Asn)1. G10694 + 3 H2O <=> G00012 + 3 D-Mannose (R12479, EC 3.2.1.113). Catalysed by mannosyl-oligosaccharide alpha-1,2-mannosidase: 127983482, 127964879, 127975424, 127938301, 128019693, 128030323.

Further reactions:
  (Glc)3 (GlcNAc)2 (Man)9 (PP-Dol)1 + Protein asparagine => Dolichyl diphosphate + (Glc)3 (GlcNAc)2 (Man)9 (Asn)1. Protein asparagine + G00008 <=> Dolichyl diphosphate + G00009 (R05976, EC 2.4.99.18). Catalysed by dolichyl-diphosphooligosaccharide---protein glycosyltransferase: stt3a (127966264), 127975128, 127935738, 128020950, 128030463; dolichyl-diphosphooligosaccharide---protein glycosyltransferase subunit 1 (ribophorin I): rpn1 (127968226), 128022584; dolichyl-diphosphooligosaccharide---protein glycosyltransferase subunit 2 (ribophorin II): 127967984, 128022634; dolichyl-diphosphooligosaccharide---protein glycosyltransferase subunit DAD1/OST2: dad1 (127937357), 127950950, 128011772; dolichyl-diphosphooligosaccharide---protein glycosyltransferase subunit DDOST/WBP1: 127944903, ddost (128012130); dolichyl-diphosphooligosaccharide---protein glycosyltransferase subunit MAGT1/TUSC3: 127970992, 128026888, 127948508, tusc3 (127969259); transmembrane protein 258: 127947484, tmem258 (128014183).
  Dolichol => Dolichyl phosphate. CTP + Dolichol <=> CDP + Dolichyl phosphate (R01018, EC 2.7.1.108). Catalysed by dolichol kinase: 127941669, 127986196.
  GDP-mannose + Dolichyl phosphate => Dolichyl phosphate D-mannose. GDP-mannose + Dolichyl phosphate <=> GDP + Dolichyl phosphate D-mannose (R01009, EC 2.4.1.83). Catalysed by dolichol-phosphate mannosyltransferase: 127944260, 128011603; dolichol phosphate-mannose biosynthesis regulatory protein: 127957398, 128007736; dolichol-phosphate mannosyltransferase subunit 3: 127979712, 127935332.
  (GlcNAc)2 (Man)5 (Asn)1 => (GlcNAc)3 (Man)5 (Asn)1. UDP-N-acetyl-D-glucosamine + G00012 <=> UDP + G00013 (R05983, EC 2.4.1.101). Catalysed by alpha-1,3-mannosyl-glycoprotein beta-1,2-N-acetylglucosaminyltransferase: 127979004, 127953782, 127973089, 127935643, mgat1a (128028955).
  Dolichyl diphosphate => Dolichyl phosphate. Dolichyl diphosphate + H2O <=> Dolichyl phosphate + Orthophosphate (R01004, EC 3.6.1.43). Catalysed by dolichyldiphosphatase: 127941638, 127985809.
  Polyprenol => Dolichol. Dolichol + NADP+ <=> Polyprenol + NADPH + H+ (R12299, EC 1.3.1.94). Catalysed by 3-oxo-5-alpha-steroid 4-dehydrogenase 3 / polyprenol reductase: 127984218, 127938786.
  ditrans,polycis-Polyprenal => Dolichal. Dolichal + NADP+ <=> ditrans,polycis-Polyprenal + NADPH + H+ (R13444, EC 1.3.1.94). Catalysed by 3-oxo-5-alpha-steroid 4-dehydrogenase 3 / polyprenol reductase: 127984218, 127938786.

Interactions and regulation (reference wiring, genes placed by orthology):
  Key: -> activation, -| inhibition, => induced expression, =| repressed expression, --- binding, -+- dissociation, ..> indirect effect, -/- lost interaction, ... state change.
  127942375 [MAN1B] group (127942375 [MAN1B], 127957672 [MAN1B], 127986268 [MAN1B], 128009014 [MAN1B]) is linked to 127983482 [MAN1A_C] group (127983482 [MAN1A_C], 127964879 [MAN1A_C], 127975424 [MAN1A_C], 127938301 [MAN1A_C], 128019693 [MAN1A_C], 128030323 [MAN1A_C]) (relation type not given)
  127983482 [MAN1A_C] group is linked to mgat1a group (mgat1a, 127979004 [MGAT1], 127953782 [MGAT1], 127973089 [MGAT1], 127935643 [MGAT1]) (relation type not given)

Other genes on the map:
  st6gal2a (127964863): beta-galactoside alpha-2,6-sialyltransferase 2 [K00779; EC 2.4.3.1]
  st6gal2b (127959704): beta-galactoside alpha-2,6-sialyltransferase 2b isoform X1 [K00779; EC 2.4.3.1]
  128015429: beta-galactoside alpha-2,6-sialyltransferase 2-like [K00779; EC 2.4.3.1]
  128019426: beta-galactoside alpha-2,6-sialyltransferase 2-like [K00779; EC 2.4.3.1]

Compounds on the reference map, across all species:
GDP-mannose; Dolichyl phosphate; Dolichol; Dolichyl diphosphate; Dolichyl beta-D-glucosyl phosphate; Protein asparagine; Dolichyl phosphate D-mannose; Polyprenol; N-Acetyl-D-glucosaminyldiphosphodolichol; N,N'-Chitobiosyldiphosphodolichol; (GlcNAc)2 (Man)1 (PP-Dol)1; (GlcNAc)2 (Man)2 (PP-Dol)1; (GlcNAc)2 (Man)3 (PP-Dol)1; (GlcNAc)2 (Man)5 (PP-Dol)1; (GlcNAc)2 (Man)9 (PP-Dol)1; (Glc)3 (GlcNAc)2 (Man)9 (PP-Dol)1; (Glc)3 (GlcNAc)2 (Man)9 (Asn)1; (Glc)1 (GlcNAc)2 (Man)9 (Asn)1; (GlcNAc)2 (Man)9 (Asn)1; (GlcNAc)2 (Man)5 (Asn)1; (GlcNAc)3 (Man)5 (Asn)1; (GlcNAc)3 (Man)3 (Asn)1; (GlcNAc)4 (Man)3 (Asn)1; Core fucose; (Gal)2 (GlcNAc)4 (LFuc)1 (Man)3 (Asn)1; DS 3; (GlcNAc)5 (Man)3 (Asn)1; (GlcNAc)5 (Man)3 (Asn)1; (GlcNAc)6 (Man)3 (Asn)1; (GlcNAc)7 (Man)3 (Asn)1; (Glc)2 (GlcNAc)2 (Man)9 (Asn)1; (GlcNAc)2 (Man)4 (PP-Dol)1; (GlcNAc)2 (Man)6 (PP-Dol)1; (GlcNAc)2 (Man)7 (PP-Dol)1; (GlcNAc)2 (Man)8 (PP-Dol)1; (Glc)1 (GlcNAc)2 (Man)9 (PP-Dol)1; (Glc)2 (GlcNAc)2 (Man)9 (PP-Dol)1; (GlcNAc)2 (Man)8 (Asn)1

Modules complete in this genome:
  N-glycan precursor biosynthesis (M00055)
  N-glycosylation by oligosaccharyltransferase (M00072)
  N-glycan precursor trimming (M00073)
  N-glycan biosynthesis, complex type (M00075)

Related pathways:
  Fructose and mannose metabolism; Other glycan degradation; Various types of N-glycan biosynthesis; Mannose type O-glycan biosynthesis; Amino sugar and nucleotide sugar metabolism; Glycosaminoglycan biosynthesis - keratan sulfate; Glycosylphosphatidylinositol (GPI)-anchor biosynthesis; Terpenoid backbone biosynthesis
